Solute transport > channels > mechanosensitive ion channel (MSL)
Phyllostachys edulis, MapMan bin assignment (PLAZA 5.0)

Identifier: 24.3.5
Parent bin: Solute transport > channels

Genes assigned to this bin (9):
PH02Gene00519, PH02Gene00608, PH02Gene01536, PH02Gene02615, PH02Gene33005, PH02Gene36023, PH02Gene39285, PH02Gene44120, PH02Gene46057
